Dimethylallyl diphosphate biosynthesis in Colletotrichum graminicola M1.001

Class: Isoprenoid biosynthesis. Proteins placed by automatic annotation (unreviewed entries).

Sub-pathway: dimethylallyl diphosphate from isopentenyl diphosphate
Step 1 of 1: isopentenyl-diphosphate Delta-isomerase (EC 5.3.3.2). Genes: GLRG_05729 (E3QIH5)
  isopentenyl diphosphate = dimethylallyl diphosphate [RHEA:23284]
